UMP biosynthesis via de novo pathway in Marine Group I thaumarchaeote SCGC RSA3

Class: Pyrimidine metabolism. Proteins placed by automatic annotation (unreviewed entries).

Sub-pathway: (S)-dihydroorotate from bicarbonate
Step 1 of 3: carbamoyl-phosphate synthase (glutamine-hydrolyzing) (EC 6.3.5.5); glutaminase (EC 3.5.1.2). Genes: carA (SCCGRSA3_01783, A0A087RWI9)
  hydrogencarbonate + L-glutamine + 2 ATP + H2O = carbamoyl phosphate + L-glutamate + 2 ADP + phosphate + 2 H(+) [RHEA:18633]
  L-glutamine + H2O = L-glutamate + NH4(+) [RHEA:15889]
Step 2 of 3: aspartate carbamoyltransferase (EC 2.1.3.2). Genes: pyrB (SCCGRSA3_02417, A0A087RRT7)
  carbamoyl phosphate + L-aspartate = N-carbamoyl-L-aspartate + phosphate + H(+) [RHEA:20013]

Sub-pathway: UMP from orotate
Step 1 of 2: orotate phosphoribosyltransferase (EC 2.4.2.10). Genes: pyrE (SCCGRSA3_00557, A0A087S0Z5)
  orotidine 5'-phosphate + diphosphate = orotate + 5-phospho-alpha-D-ribose 1-diphosphate [RHEA:10380]
Step 2 of 2: orotidine-5'-phosphate decarboxylase (EC 4.1.1.23). Genes: pyrF (SCCGRSA3_02161, A0A087RTB4)
  orotidine 5'-phosphate + H(+) = UMP + CO2 [RHEA:11596]

Not placed at a step:
Member. Genes: pyrD (SCCGRSA3_02132, A0A087RT85)
  (S)-dihydroorotate + A = orotate + AH2 [RHEA:18073]
